# O-Antigen nucleotide sugar biosynthesis - Sinorhizobium americanum
KEGG pathway same00541
Organism: Sinorhizobium americanum (Prokaryotes > Bacteria > Alphaproteobacteria > Sinorhizobium)
Derived from the reference map by orthology, which does not show that the pathway is active here.
Class: Metabolism > Glycan biosynthesis and metabolism

dTDP-L-Rha biosynthesis, Glc-1P => dTDP-L-Rha (module M00793, complete in this genome)
1. D-Glucose 1-phosphate => dTDP-glucose. dTTP + D-Glucose 1-phosphate <=> Diphosphate + dTDP-glucose (R02328, EC 2.7.7.24). Catalysed by glucose-1-phosphate thymidylyltransferase: rmlA (SAMCFNEI73_pC0217).
2. dTDP-glucose => dTDP-4-oxo-6-deoxy-D-glucose. dTDP-glucose <=> dTDP-4-oxo-6-deoxy-D-glucose + H2O (R06513, EC 4.2.1.46). Catalysed by dTDP-glucose 4,6-dehydratase: rmlB (SAMCFNEI73_pC0215).
3. dTDP-4-oxo-6-deoxy-D-glucose <=> dTDP-4-dehydro-beta-L-rhamnose (R06514, EC 5.1.3.13). Catalysed by dTDP-4-dehydrorhamnose 3,5-epimerase: rmlC (SAMCFNEI73_Ch2776), rmlC (SAMCFNEI73_pC0216).
4. dTDP-4-dehydro-beta-L-rhamnose => dTDP-L-rhamnose. dTDP-L-rhamnose + NADP+ <=> dTDP-4-dehydro-beta-L-rhamnose + NADPH + H+ (R02777, EC 1.1.1.133). Catalysed by dTDP-4-dehydrorhamnose reductase: rmlD (SAMCFNEI73_pC0214).

CMP-KDO biosynthesis, ribulose-5P => CMP-KDO (module M00063, partly present)
1. D-Ribulose 5-phosphate <=> D-Arabinose 5-phosphate. D-Arabinose 5-phosphate <=> D-Ribulose 5-phosphate (R01530, EC 5.3.1.13). Catalysed by arabinose-5-phosphate isomerase: SAMCFNEI73_Ch0564.
2. D-Arabinose 5-phosphate => 3-Deoxy-D-manno-octulosonate 8-phosphate. 3-Deoxy-D-manno-octulosonate 8-phosphate + Orthophosphate <=> Phosphoenolpyruvate + D-Arabinose 5-phosphate + H2O (R03254, EC 2.5.1.55). Catalysed by 2-dehydro-3-deoxyphosphooctonate aldolase (KDO 8-P synthase): kdsA (SAMCFNEI73_Ch1571).
3. 3-Deoxy-D-manno-octulosonate 8-phosphate => 3-Deoxy-D-manno-octulosonate. Reaction R03350. No gene is listed for this step.
4. 3-Deoxy-D-manno-octulosonate => CMP-3-deoxy-D-manno-octulosonate. CTP + 3-Deoxy-D-manno-octulosonate <=> Diphosphate + CMP-3-deoxy-D-manno-octulosonate (R03351, EC 2.7.7.38). Catalysed by 3-deoxy-manno-octulosonate cytidylyltransferase (CMP-KDO synthetase): kdsB (SAMCFNEI73_Ch0144).

CDP-Tyv biosynthesis, Glc-1P => CDP-Par => CDP-Tyv (module M01029, partly present)
1. D-Glucose 1-phosphate <=> CDP-glucose. CTP + D-Glucose 1-phosphate <=> Diphosphate + CDP-glucose (R00956, EC 2.7.7.33). Catalysed by glucose-1-phosphate cytidylyltransferase: rfbF (SAMCFNEI73_Ch2770).
2. CDP-glucose => CDP-4-dehydro-6-deoxy-D-glucose. CDP-glucose <=> CDP-4-dehydro-6-deoxy-D-glucose + H2O (R02426, EC 4.2.1.45). Catalysed by CDP-glucose 4,6-dehydratase: rfbG (SAMCFNEI73_Ch2771).
3. CDP-4-dehydro-6-deoxy-D-glucose => CDP-4-dehydro-3,6-dideoxy-D-glucose. Reaction R03391 or R03392. No gene is listed for this step.
4. CDP-4-dehydro-3,6-dideoxy-D-glucose => CDP-3,6-dideoxy-D-glucose. Reaction R04265. No gene is listed for this step.
5. CDP-3,6-dideoxy-D-glucose <=> CDP-3,6-dideoxy-D-mannose (R04266, EC 5.1.3.10). Catalysed by CDP-paratose 2-epimerase: rfbE (SAMCFNEI73_Ch3083).

Further reactions
UDP-glucose => UDP-glucuronate. UDP-glucose + H2O + 2 NAD+ <=> UDP-glucuronate + 2 NADH + 2 H+ (R00286, EC 1.1.1.22). Catalysed by UDPglucose 6-dehydrogenase: rkpK (SAMCFNEI73_Ch1149).
UDP-N-acetyl-alpha-D-glucosamine => N-Acetyl-D-mannosamine. UDP-N-acetyl-alpha-D-glucosamine + H2O <=> N-Acetyl-D-mannosamine + UDP (R00414, EC 3.2.1.183). Catalysed by UDP-N-acetylglucosamine 2-epimerase (hydrolysing): SAMCFNEI73_pC1684.
UDP-N-acetyl-alpha-D-glucosamine => UDP-N-acetyl-2-amino-2-deoxy-D-glucuronate. UDP-N-acetyl-alpha-D-glucosamine + 2 NAD+ + H2O <=> UDP-N-acetyl-2-amino-2-deoxy-D-glucuronate + 2 NADH + 2 H+ (R00421, EC 1.1.1.136). Catalysed by UDP-N-acetyl-D-glucosamine dehydrogenase: SAMCFNEI73_pC0820.
D-Glucose 1-phosphate <=> UDP-glucose. UTP + D-Glucose 1-phosphate <=> Diphosphate + UDP-glucose (R00289, EC 2.7.7.9). Catalysed by UTP--glucose-1-phosphate uridylyltransferase: exoN (SAMCFNEI73_Ch3239), exoN (SAMCFNEI73_pC1265).
N-Acetyl-alpha-D-glucosamine 1-phosphate => UDP-N-acetyl-alpha-D-glucosamine. UTP + N-Acetyl-alpha-D-glucosamine 1-phosphate <=> Diphosphate + UDP-N-acetyl-alpha-D-glucosamine (R00416, EC 2.7.7.23). Catalysed by bifunctional UDP-N-acetylglucosamine pyrophosphorylase / glucosamine-1-phosphate N-acetyltransferase: glmU (SAMCFNEI73_Ch1739).

Modules complete in this genome
dTDP-L-Rha biosynthesis, Glc-1P => dTDP-L-Rha (M00793)
